Pathway: Carotenoid biosynthesis - Litchfieldia suaedae
KEGG pathway csua00906
Organism: Litchfieldia suaedae (Prokaryotes > Bacteria > Bacilli > Litchfieldia)
Genes are placed on KEGG's reference pathway by orthology. The organism may not use every step.
Class: Metabolism > Metabolism of terpenoids and polyketides

## Lycopene biosynthesis, geranylgeranyl-PP => lycopene (module M00097, complete in this genome)
Step 1: Geranylgeranyl diphosphate => Prephytoene diphosphate. 2 Geranylgeranyl diphosphate <=> Diphosphate + Prephytoene diphosphate (R02065, EC 2.5.1.32). Catalysed by 15-cis-phytoene synthase: IM538_13660.
Step 2: Prephytoene diphosphate => 15-cis-Phytoene. Prephytoene diphosphate <=> Diphosphate + 15-cis-Phytoene (R04218, EC 2.5.1.32). Catalysed by 15-cis-phytoene synthase: IM538_13660.
Step 3: 15-cis-Phytoene => 15,9'-dicis-Phytofluene. Reaction R09653. No gene is listed for this step.
Step 4: 15,9'-dicis-Phytofluene => 9,15,9'-tricis-zeta-Carotene. Reaction R09654. No gene is listed for this step.
Step 5: 9,15,9'-tricis-zeta-Carotene => 9,9'-dicis-zeta-Carotene. Reaction R09655. No gene is listed for this step.
Step 6: 9,9'-dicis-zeta-Carotene => 7,9,9'-tricis-Neurosporene. Reaction R09656. No gene is listed for this step.
Step 7: 7,9,9'-tricis-Neurosporene => 7,9,7',9'-tetracis-Lycopene. Reaction R09658. No gene is listed for this step.
Step 8: 7,9,7',9'-tetracis-Lycopene => Lycopene. Reaction R07512. No gene is listed for this step.
Step 9: From the product of step 2: 15-cis-Phytoene => all-trans-Phytofluene. 15-cis-Phytoene + Acceptor <=> all-trans-Phytofluene + Reduced acceptor (R09692, EC 1.3.99.28, 1.3.99.29, 1.3.99.31). Catalysed by phytoene desaturase: crtI (IM538_13630), crtI (IM538_13665), crtI (IM538_13670).
Step 10: all-trans-Phytofluene => all-trans-zeta-Carotene. all-trans-Phytofluene + Acceptor <=> all-trans-zeta-Carotene + Reduced acceptor (R04787, EC 1.3.99.28, 1.3.99.29, 1.3.99.31). Catalysed by phytoene desaturase: crtI.
Step 11: all-trans-zeta-Carotene => all-trans-Neurosporene. all-trans-zeta-Carotene + Reduced acceptor + Oxygen <=> all-trans-Neurosporene + 2 H2O + Acceptor (R04798, EC 1.3.99.26, 1.3.99.28, 1.3.99.31). Catalysed by phytoene desaturase: crtI.
Step 12: all-trans-Neurosporene => Lycopene. all-trans-Neurosporene + Reduced acceptor + Oxygen <=> Lycopene + Acceptor + 2 H2O (R04800, EC 1.3.99.26, 1.3.99.31). Catalysed by phytoene desaturase: crtI.

## Further reactions
* 4,4'-Diaponeurosporen-4-al => 4,4'-Diaponeurosporenic acid. 4,4'-Diaponeurosporen-4-al + Reduced acceptor + Oxygen <=> 4,4'-Diaponeurosporenic acid + Acceptor + H2O (R09728, EC 1.2.99.-). Catalysed by diapolycopene oxygenase: crtI (IM538_13645).
* Prephytoene diphosphate => 15-cis-Phytoene. Prephytoene diphosphate <=> all-trans-Phytoene + Diphosphate (R07270, EC 2.5.1.32). Catalysed by 15-cis-phytoene synthase: IM538_13660.
* 4,4'-Diaponeurosporene => 4,4'-Diaponeurosporenic acid. 4,4'-Diaponeurosporene + 3 Reduced acceptor + 3 Oxygen <=> 4,4'-Diaponeurosporenic acid + 3 Acceptor + 4 H2O (R07654). Catalysed by diapolycopene oxygenase: crtI.
* 4,4'-Diapolycopene => 4,4'-Diapolycopenedial. 4,4'-Diapolycopene + 4 Reduced acceptor + 4 Oxygen <=> 4,4'-Diapolycopenedial + 4 Acceptor + 6 H2O (R09671, EC 1.14.99.44). Catalysed by diapolycopene oxygenase: crtI.

## Modules complete in this genome
* Lycopene biosynthesis, geranylgeranyl-PP => lycopene (M00097)
